AMP biosynthesis via salvage pathway in Priestia megaterium NBRC 15308 = ATCC 14581

Class: Purine metabolism. Proteins placed by automatic annotation (unreviewed entries).

Sub-pathway: AMP from ADP
Step 1 of 1: adenylate kinase (EC 2.7.4.3). Genes: adk (BG04_2431, A0A0B6AEB3)
  AMP + ATP = 2 ADP [RHEA:12973]

Sub-pathway: AMP from adenine
Step 1 of 1: adenine phosphoribosyltransferase (EC 2.4.2.7). Genes: apt (BG04_1624, A0A0B6ANZ9)
  AMP + diphosphate = 5-phospho-alpha-D-ribose 1-diphosphate + adenine [RHEA:16609]
